One subsystem of EMBL GEMs Virgibacillus dakarensis Marseille P3469, a genome-scale metabolic model of Virgibacillus dakarensis Marseille P3469: 5 reactions and 9 genes.
The model file names no subsystems; reactions are grouped by the subsystem or pathway that their identifiers have in BiGG, VMH, KEGG or MetaCyc, so a group may be only a fragment of its pathway.

- Glycolate + O2 → Glyoxylate + Hydrogen peroxide in the cytosol. Glycolate oxidase (EC 1.1.3.15), encoded by WP_088051401.1 or (WP_088052659.1 and WP_088052660.1 and WP_088052661.1).
- Glyoxylate + H2O + NAD+ → 2 H+ + NADH + Oxalate in the cytosol. Glyoxylate oxidase, encoded by WP_088051231.1 or WP_088052925.1.
- Glyoxylate + H2O + O2 → H+ + Hydrogen peroxide + Oxalate in the cytosol. Glyoxylate dehydrogenase (EC 1.2.3.5), encoded by WP_088051141.1.
- Glyoxylate + L-Serine ⇌ Glycine + Hydroxypyruvate in the cytosol. Serine-glyoxilate aminotransferase (EC 2.6.1.45), encoded by WP_088051105.1.
- Glycine + H2O + O2 → Glyoxylate + Hydrogen peroxide + Ammonium in the cytosol. Glycine oxidase (EC 1.4.3.19, 1.4.3.3), encoded by WP_088052619.1.

Genes: WP_088051231.1, WP_088052925.1, WP_088051141.1, WP_088051401.1, WP_088052659.1, WP_088052660.1, WP_088052661.1, WP_088052619.1, WP_088051105.1

Subsystem: Glyoxylate and dicarboxylate metabolism